A KEGG organism pathway
Organism: Sardina pilchardus (sardine) (Eukaryotes > Animals > Fishes > other Teleostei)
Genes are placed on KEGG's reference pathway by orthology. The organism may not use every step.

[Genes]
polr1a (134068746): DNA-directed RNA polymerase I subunit RPA1 [K02999; EC 2.7.7.6]
polr1h (134072468): DNA-directed RNA polymerase I subunit RPA12 [K03000]
polr1b (134063861): DNA-directed RNA polymerase I subunit RPA2 [K03002; EC 2.7.7.6]
polr1f (134072511): DNA-directed RNA polymerase I subunit RPA43 [K03004]
polr1e (134060350): DNA-directed RNA polymerase I subunit RPA49 [K03005]
polr2a (134059365): DNA-directed RNA polymerase II subunit RPB1 [K03006; EC 2.7.7.6]
polr2l (134095584): DNA-directed RNA polymerases I, II, and III subunit RPABC5 [K03007]
polr2j (134075246): DNA-directed RNA polymerase II subunit RPB11 [K03008]
polr2k (134072576): DNA-directed RNA polymerases I, II, and III subunit RPABC4 [K03009]
polr2b (134095341): DNA-directed RNA polymerase II subunit RPB2 [K03010; EC 2.7.7.6]
polr2c (134093693): DNA-directed RNA polymerase II subunit RPB3 [K03011]
polr2d (134099910): DNA-directed RNA polymerase II subunit RPB4 [K03012]
134068637: DNA-directed RNA polymerases I, II, and III subunit RPABC1 [K03013]
polr2f (134076756): DNA-directed RNA polymerases I, II, and III subunit RPABC2 [K03014]
polr2g (134069247): (RefSeq) DNA-directed RNA polymerase II subunit RPB7 [K03015]
polr2h (134102014): DNA-directed RNA polymerases I, II, and III subunit RPABC3 [K03016]
polr2i (134099390): DNA-directed RNA polymerase II subunit RPB9 [K03017]
polr3a (134070142): DNA-directed RNA polymerase III subunit RPC1 [K03018; EC 2.7.7.6]
polr3k (134076240): DNA-directed RNA polymerase III subunit RPC11 [K03019]
polr1d (134068774): DNA-directed RNA polymerases I and III subunit RPAC2 [K03020]
polr3b (134093871): DNA-directed RNA polymerase III subunit RPC2 [K03021; EC 2.7.7.6]
polr3h (134076093): DNA-directed RNA polymerase III subunit RPC8 [K03022]
polr3c (134082398): DNA-directed RNA polymerase III subunit RPC3 [K03023]
134072532: DNA-directed RNA polymerase III subunit RPC7 [K03024]
polr3glb (134082588): DNA-directed RNA polymerase III subunit RPC7 [K03024]
polr3g (134089007): DNA-directed RNA polymerase III subunit RPC7 [K03024]
polr3f (134101910): DNA-directed RNA polymerase III subunit RPC6 [K03025]
zgc:171971 (134069889): DNA-directed RNA polymerase III subunit RPC4 [K03026]
polr3d (134089305): DNA-directed RNA polymerase III subunit RPC4 [K03026]
polr1c (134064166): DNA-directed RNA polymerases I and III subunit RPAC1 [K03027]
polr3e (134069879): DNA-directed RNA polymerase III subunit RPC5 [K14721]
polr2m (134069203): DNA-directed RNA polymerase II subunit GRINL1A [K21987]
crcp (134097573): DNA-directed RNA polymerase III subunit RPC9 [K25304]
polr1g (134099567): DNA-directed RNA polymerase I subunit RPA34 [K25436]

Name of this pathway: RNA polymerase - Sardina pilchardus (sardine)
KEGG pathway spil03020
Class: Genetic Information Processing > Transcription
